A KEGG organism pathway
Organism: Streptococcus sanguinis (Prokaryotes > Bacteria > Bacilli > Streptococcus)
The steps and any description are KEGG's general ones. This genome's genes are matched to them by orthology.

## Reactions
  L-Glutamate <=> Ammonia + 2-Oxoglutarate. L-Glutamate + NADP+ + H2O <=> 2-Oxoglutarate + Ammonia + NADPH + H+ (R00248, EC 1.4.1.4). Catalysed by glutamate dehydrogenase (NADP+): gdhA (SSA_0371).
  L-Glutamate => L-Glutamine. ATP + L-Glutamate + Ammonia <=> ADP + Orthophosphate + L-Glutamine (R00253, EC 6.3.1.2). Catalysed by glutamine synthetase: glnA (SSA_0307).
  L-Glutamine => Ammonia + L-Glutamate. L-Glutamine + H2O <=> L-Glutamate + Ammonia (R00256, EC 6.3.5.5). Catalysed by carbamoyl-phosphate synthase large subunit: carB (SSA_1341); carbamoyl-phosphate synthase small subunit: carA (SSA_1342).
  L-Glutamine => Carbamoyl phosphate. 2 ATP + L-Glutamine + HCO3- + H2O <=> 2 ADP + Orthophosphate + L-Glutamate + Carbamoyl phosphate (R00575, EC 6.3.5.5). Catalysed by carbamoyl-phosphate synthase large subunit: carB; carbamoyl-phosphate synthase small subunit: carA.
  L-Glutamine => D-Glucosamine 6-phosphate. L-Glutamine + D-Fructose 6-phosphate <=> L-Glutamate + D-Glucosamine 6-phosphate (R00768, EC 2.6.1.16). Catalysed by glutamine---fructose-6-phosphate transaminase (isomerizing): glmS (SSA_2107).
  L-Glutamine => 5-Phosphoribosylamine. 5-Phosphoribosylamine + Diphosphate + L-Glutamate <=> L-Glutamine + 5-Phospho-alpha-D-ribose 1-diphosphate + H2O (R01072, EC 2.4.2.14). Catalysed by amidophosphoribosyltransferase: purF (SSA_0031).
  L-Alanine <=> Pyruvate. L-Alanine + 2-Oxoglutarate <=> Pyruvate + L-Glutamate (R00258, EC 2.6.1.2). Catalysed by alanine-synthesizing transaminase: SSA_0564.
  Pyruvate => L-Alanine. L-Alanine + NAD+ + H2O <=> Pyruvate + Ammonia + NADH + H+ (R00396, EC 1.4.1.1). Catalysed by alanine dehydrogenase: SSA_1615.
  L-Asparagine => L-Aspartate. L-Asparagine + H2O <=> L-Aspartate + Ammonia (R00485, EC 3.5.1.1). Catalysed by L-asparaginase: ansB (SSA_0551).
  L-Asparagine => 2-Oxosuccinamate. L-Asparagine + 2-Oxo acid <=> 2-Oxosuccinamate + L-Amino acid (R01346, EC 2.6.1.14). Catalysed by asparagine---oxo-acid transaminase: aspB (SSA_1383).
  L-Aspartate => N6-(1,2-Dicarboxyethyl)-AMP. GTP + IMP + L-Aspartate <=> GDP + Orthophosphate + N6-(1,2-Dicarboxyethyl)-AMP (R01135, EC 6.3.4.4). Catalysed by adenylosuccinate synthase: purA (SSA_2185).
  N6-(1,2-Dicarboxyethyl)-AMP => Fumarate. N6-(1,2-Dicarboxyethyl)-AMP <=> Fumarate + AMP (R01083, EC 4.3.2.2). Catalysed by adenylosuccinate lyase: purB (SSA_0046).
  L-Aspartate => N-Carbamoyl-L-aspartate. Carbamoyl phosphate + L-Aspartate <=> Orthophosphate + N-Carbamoyl-L-aspartate (R01397, EC 2.1.3.2). Catalysed by aspartate carbamoyltransferase catalytic subunit: pyrB (SSA_1343).
  L-Aspartate => N-(L-Arginino)succinate. ATP + L-Citrulline + L-Aspartate <=> AMP + Diphosphate + N-(L-Arginino)succinate (R01954, EC 6.3.4.5). Catalysed by argininosuccinate synthase: argG (SSA_2142).
  N-(L-Arginino)succinate => Fumarate. N-(L-Arginino)succinate <=> Fumarate + L-Arginine (R01086, EC 4.3.2.1). Catalysed by argininosuccinate lyase: argH (SSA_2141).

The pathway described above: Alanine, aspartate and glutamate metabolism - Streptococcus sanguinis
KEGG pathway ssa00250
Class: Metabolism > Amino acid metabolism
